LPS lipid A biosynthesis in Stutzerimonas stutzeri A1501

Class: Bacterial outer membrane biogenesis. Proteins placed by automatic annotation (unreviewed entries).

Member: UDP-3-O-(3-hydroxymyristoyl)glucosamine N-acyltransferase (EC 2.3.1.191). Genes: lpxD (PST_1547, A4VJT1)
  a UDP-3-O-[(3R)-3-hydroxyacyl]-alpha-D-glucosamine + a (3R)-hydroxyacyl-[ACP] = a UDP-2-N,3-O-bis[(3R)-3-hydroxyacyl]-alpha-D-glucosamine + holo-[ACP] + H(+) [RHEA:53836]
Member: lipid-A-disaccharide synthase (EC 2.4.1.182). Genes: lpxB (PST_1550, A4VJT4)
  a lipid X + a UDP-2-N,3-O-bis[(3R)-3-hydroxyacyl]-alpha-D-glucosamine = a lipid A disaccharide + UDP + H(+) [RHEA:67828]
